Taurine and hypotaurine metabolism - Paraburkholderia caledonica
KEGG pathway pcj00430
Organism: Paraburkholderia caledonica (Prokaryotes > Bacteria > Betaproteobacteria > Paraburkholderia)
Genes are placed on KEGG's reference pathway by orthology. The organism may not use every step.
Only part of this genome's gene assignments is listed here.
Class: Metabolism > Metabolism of other amino acids

Phosphate acetyltransferase-acetate kinase pathway, acetyl-CoA => acetate (module M00579, complete in this genome)
1) Acetyl-CoA <=> Acetyl phosphate. Acetyl-CoA + Orthophosphate <=> CoA + Acetyl phosphate (R00230, EC 2.3.1.8). Catalysed by phosphate acetyltransferase: CUJ87_23950, CUJ87_24655.
2) Acetyl phosphate <=> Acetate. ATP + Acetate <=> ADP + Acetyl phosphate (R00315, EC 2.7.2.1). Catalysed by acetate kinase: CUJ87_21610, CUJ87_23945, CUJ87_24650.

Further reactions
* L-Glutamate => 2-Oxoglutarate. L-Glutamate + NAD+ + H2O <=> 2-Oxoglutarate + Ammonia + NADH + H+ (R00243, EC 1.4.1.2). Catalysed by glutamate dehydrogenase: CUJ87_17660.
* Taurine => 5-L-Glutamyl-taurine. (5-L-Glutamyl)-peptide + Taurine <=> Peptide + 5-L-Glutamyl-taurine (R01687, EC 2.3.2.2). Catalysed by gamma-glutamyltranspeptidase / glutathione hydrolase: ggt (CUJ87_25535).

Modules complete in this genome
* Phosphate acetyltransferase-acetate kinase pathway, acetyl-CoA => acetate (M00579)
